# RNA processing > organelle machinery > RNA modification > C-to-U RNA editing > PPR-type RNA editing factor activities > RNA editing factor (MEF3)

Organism: Brassica napus
Source: MapMan bin assignment (PLAZA 5.0)

Genes assigned to this bin (2):
- C07p47680
- A06p31190

Identifier: 16.11.3.3.4.4
Parent bin: RNA processing > organelle machinery > RNA modification > C-to-U RNA editing > PPR-type RNA editing factor activities
